2026100.4 (emmamglass/bacterialvaginosis_interactions): One carbon pool by folate
Organism: Gardnerella kenyensis
13 reactions and 8 genes.
The model file names no subsystems; reactions are grouped by the subsystem or pathway that their identifiers have in BiGG, VMH, KEGG or MetaCyc, so a group may be only a fragment of its pathway.
Gene identifiers with a prefix, such as gva:HMPREF0424_0899, appear to be sequence matches in KEGG and can belong to other species.

- 10-Formyltetrahydrofolate + L-Methionyl-tRNA ⇌ Tetrahydrofolate + N-Formylmethionyl-tRNA + H+ in the cytosol. 10-Formyltetrahydrofolate:L-methionyl-tRNA N-formyltransferase (EC 2.1.2.9), encoded by gva:HMPREF0424_0899 or tmr:Tmar_0918 or thep:DYI95_004580.
- Folate + 2 NADPH + 2 H+ ⇌ 2 NADP + Tetrahydrofolate in the cytosol. 5,6,7,8-Tetrahydrofolate:Nadp+ Oxidoreductase (EC 1.5.1.3), encoded by gva:HMPREF0424_0405.
- NADP + Tetrahydrofolate ⇌ NADPH + H+ + Dihydrofolate in the cytosol. 5,6,7,8-tetrahydrofolate:NADP+ oxidoreductase (EC 1.5.1.3), encoded by gva:HMPREF0424_0405.
- NAD + Dihydrofolate ⇌ NADH + H+ + Folate in the cytosol. Dihydrofolate:NAD+ oxidoreductase (EC 1.5.1.3), encoded by gva:HMPREF0424_0405.
- 2 NAD + Tetrahydrofolate ⇌ 2 NADH + 2 H+ + Folate in the cytosol. 5,6,7,8-Tetrahydrofolate:NAD+ oxidoreductase (EC 1.5.1.3), encoded by gva:HMPREF0424_0405.
- NADP + Dihydrofolate ⇌ NADPH + H+ + Folate in the cytosol. Dihydrofolate:NADP+ oxidoreductase (EC 1.5.1.3), encoded by gva:HMPREF0424_0405.
- NADH + H+ + Dihydrofolate ⇌ NAD + Tetrahydrofolate in the cytosol. 5,6,7,8-Tetrahydrofolate:NAD+ oxidoreductase (EC 1.5.1.3), encoded by gva:HMPREF0424_0405.
- Formate + ATP + Tetrahydrofolate ⇌ ADP + Phosphate + 10-Formyltetrahydrofolate in the cytosol. Formate--Tetrahydrofolate Ligase (EC 6.3.4.3), encoded by gva:HMPREF0424_1261.
- H+ + 10-Formyltetrahydrofolate ⇌ 5-10-Methenyltetrahydrofolate + H2O in the cytosol. Methenyltetrahydrofolate Cyclohydrolase (EC 3.5.4.9), encoded by gva:HMPREF0424_0600.
- NADPH + 5-10-Methenyltetrahydrofolate ⇌ NADP + 5-10-Methylenetetrahydrofolate in the cytosol. Methylenetetrahydrofolate Dehydrogenase (Nadp+) (EC 1.5.1.5), encoded by gva:HMPREF0424_0600.
- NADH + H+ + 5-10-Methylenetetrahydrofolate ⇌ NAD + 5-Methyltetrahydrofolate in the cytosol. 5-Methyltetrahydrofolate:Nad+ Oxidoreductase (EC 1.5.1.20), encoded by gva:HMPREF0424_0933.
- NADPH + H+ + 5-10-Methylenetetrahydrofolate ⇌ NADP + 5-Methyltetrahydrofolate in the cytosol. 5,10-methylenetetrahydrofolate reductase (FADH)-(NADP) (EC 1.5.1.20), encoded by gva:HMPREF0424_0933.
- 2 H+ + Tetrahydrofolate + N-Formyl-GAR ⇌ H2O + 5-10-Methenyltetrahydrofolate + GAR in the cytosol. N2-Formyl-N1-(5-phospho-D-ribosyl)glycinamide formyltransferase (EC 2.1.2.2), encoded by gva:HMPREF0424_1029.